A KEGG organism pathway
Organism: Mycobacterium kiyosense (Prokaryotes > Bacteria > Actinomycetota > Mycobacterium)
Genes are placed on KEGG's reference pathway by orthology. The organism may not use every step.
Only part of this genome's gene assignments is listed here.

## Reactions
  Cyclohexane-1-carboxylate => trans-4-Hydroxycyclohexanecarboxylate. Cyclohexane-1-carboxylate + 2 Reduced ferredoxin + Oxygen + 2 H+ <=> trans-4-Hydroxycyclohexanecarboxylate + 2 Oxidized ferredoxin + H2O (R13327, EC 1.14.15.40). Catalysed by 3-phenylpropionate/trans-cinnamate dioxygenase ferredoxin reductase component: IWGMT90018_31430.
  2-Hydroxy-2,4-pentadienoate => 4-Hydroxy-2-oxopentanoate. 2-Hydroxy-2,4-pentadienoate + H2O <=> 4-Hydroxy-2-oxopentanoate (R02601, EC 4.2.1.80). Catalysed by 2-keto-4-pentenoate hydratase: hsaE (IWGMT90018_56970).
  4-Hydroxy-2-oxopentanoate => Acetaldehyde + Pyruvate. Acetaldehyde + Pyruvate <=> 4-Hydroxy-2-oxopentanoate (R00750, EC 4.1.3.39). Catalysed by 4-hydroxy 2-oxovalerate aldolase: mhpE (IWGMT90018_02270), bphI-2 (IWGMT90018_56950).
  Acetaldehyde <=> Acetyl-CoA. Acetaldehyde + CoA + NAD+ <=> Acetyl-CoA + NADH + H+ (R00228, EC 1.2.1.10). Catalysed by acetaldehyde dehydrogenase: mhpF_1 (IWGMT90018_02280), mhpF_2 (IWGMT90018_56960).
  3-Oxoadipyl-CoA => Succinyl-CoA + Acetyl-CoA. Succinyl-CoA + Acetyl-CoA <=> CoA + 3-Oxoadipyl-CoA (R00829, EC 2.3.1.16). Catalysed by acetyl-CoA acyltransferase: ltp1_1 (IWGMT90018_01770), ltp1_2 (IWGMT90018_39160), IWGMT90018_46430, IWGMT90018_49380, IWGMT90018_54480, IWGMT90018_62320.
  3,4-Dihydroxybenzoate => 3-Carboxy-cis,cis-muconate. 3,4-Dihydroxybenzoate + Oxygen <=> 3-Carboxy-cis,cis-muconate (R01631, EC 1.13.11.3). Catalysed by protocatechuate 3,4-dioxygenase, alpha subunit: pcaG (IWGMT90018_37130); protocatechuate 3,4-dioxygenase, beta subunit: pcaH (IWGMT90018_37140).
  3-Carboxy-cis,cis-muconate => 2-Carboxy-2,5-dihydro-5-oxofuran-2-acetate. 2-Carboxy-2,5-dihydro-5-oxofuran-2-acetate <=> 3-Carboxy-cis,cis-muconate (R03307, EC 5.5.1.2). Catalysed by 3-carboxy-cis,cis-muconate cycloisomerase: pcaB (IWGMT90018_37120).
  2-Carboxy-2,5-dihydro-5-oxofuran-2-acetate <=> 2-Oxo-2,3-dihydrofuran-5-acetate. 2-Carboxy-2,5-dihydro-5-oxofuran-2-acetate <=> 2-Oxo-2,3-dihydrofuran-5-acetate + CO2 (R03470, EC 4.1.1.44). Catalysed by 4-carboxymuconolactone decarboxylase: pcaC_1 (IWGMT90018_15890), pcaC_3 (IWGMT90018_54200), pcaC_4 (IWGMT90018_56010).
  3-Hydroxypimeloyl-CoA => 3-Oxopimeloyl-CoA. 3-Hydroxypimeloyl-CoA + NAD+ <=> 3-Oxopimeloyl-CoA + NADH + H+ (R05305, EC 1.1.1.35). Catalysed by 3-hydroxyacyl-CoA dehydrogenase / enoyl-CoA hydratase / 3-hydroxybutyryl-CoA epimerase: fadB (IWGMT90018_53630).
  3-Oxopimeloyl-CoA => Glutaryl-CoA. 3-Oxopimeloyl-CoA + CoA <=> Glutaryl-CoA + Acetyl-CoA (R05586, EC 2.3.1.16). Catalysed by acetyl-CoA acyltransferase: ltp1_1, ltp1_2, IWGMT90018_46430, IWGMT90018_49380, IWGMT90018_54480, IWGMT90018_62320.
  Glutaryl-CoA => Crotonoyl-CoA. Glutaryl-CoA + Electron-transferring flavoprotein <=> Crotonoyl-CoA + Reduced electron-transferring flavoprotein + CO2 (R02488, EC 1.3.8.6). Catalysed by glutaryl-CoA dehydrogenase: fadE7 (IWGMT90018_07010).
  Crotonoyl-CoA => (S)-3-Hydroxybutanoyl-CoA. (S)-3-Hydroxybutanoyl-CoA <=> Crotonoyl-CoA + H2O (R03026, EC 4.2.1.17). Catalysed by enoyl-CoA hydratase: echA17 (IWGMT90018_17810), echA12 (IWGMT90018_34990), IWGMT90018_47620, echA8 (IWGMT90018_50640); 3-hydroxyacyl-CoA dehydrogenase / enoyl-CoA hydratase / 3-hydroxybutyryl-CoA epimerase: fadB.
  (S)-3-Hydroxybutanoyl-CoA => Acetoacetyl-CoA. (S)-3-Hydroxybutanoyl-CoA + NADP+ <=> Acetoacetyl-CoA + NADPH + H+ (R01976, EC 1.1.1.157). Catalysed by 3-hydroxybutyryl-CoA dehydrogenase: fadB2 (IWGMT90018_07970).
  Acetoacetyl-CoA => Acetyl-CoA. 2 Acetyl-CoA <=> CoA + Acetoacetyl-CoA (R00238, EC 2.3.1.16, 2.3.1.9). Catalysed by acetyl-CoA C-acetyltransferase: fadA2 (IWGMT90018_05220), IWGMT90018_09360, IWGMT90018_29860, IWGMT90018_41950, IWGMT90018_42220, fadA4 (IWGMT90018_42520), atoB_1 (IWGMT90018_43630), IWGMT90018_47330, IWGMT90018_47350, fadA3 (IWGMT90018_50610), IWGMT90018_52410, atoB_2 (IWGMT90018_52900), IWGMT90018_53020, fadA (IWGMT90018_53640), ltp3 (IWGMT90018_56820), IWGMT90018_57190, fadA6 (IWGMT90018_57320); acetyl-CoA acyltransferase: ltp1_1, ltp1_2, IWGMT90018_46430, IWGMT90018_49380, IWGMT90018_54480, IWGMT90018_62320.
  2,3-Dihydroxybenzoate => Catechol. 2,3-Dihydroxybenzoate <=> Catechol + CO2 (R00821, EC 4.1.1.46). Catalysed by 2,3-dihydroxybenzoate decarboxylase: IWGMT90018_01090.

This pathway is Benzoate degradation - Mycobacterium kiyosense.
KEGG pathway mky00362
Class: Metabolism > Xenobiotics biodegradation and metabolism
